acetyl-CoA biosynthesis (from citrate)

Organism: Drosophila melanogaster
Source: FlyCyc (gene list; steps from MetaCyc) (computationally predicted pathway/genome database)

Reaction steps:
1. citrate + coenzyme A + ATP => oxaloacetate + acetyl-CoA + phosphate + ADP (EC 2.3.3.8; ATP-CITRATE-PRO-S--LYASE-RXN)

Genes (1): ATPCL

Identifier: PWY-5172
Pathway class: Acetyl-CoA Biosynthesis
Expected taxonomic range: Vertebrata; Embryophyta
